Transport, Inner Membrane in Aeromonas salmonicida subsp salmonicida A449 (part 1 of 2)
Subsystem of EMBL GEMs Aeromonas salmonicida subsp salmonicida A449, a genome-scale metabolic model of Aeromonas salmonicida subsp salmonicida A449. It holds 208 reactions and 136 genes.
The model file names no subsystems; reactions are grouped by the subsystem or pathway that their identifiers have in BiGG, VMH, KEGG or MetaCyc, so a group may be only a fragment of its pathway.

- 1,2-Diacyl-sn-glycerol (dihexadec-9-enoyl, n-C16:1) [periplasm] => 1,2-Diacyl-sn-glycerol (dihexadec-9-enoyl, n-C16:1) [cytosol]. 1,2 diacylglycerol transport via flipping (periplasm to cytoplasm, n-C16:1), no gene assigned.
- 1,2-Diacyl-sn-glycerol (dioctadec-11-enoyl, n-C18:1) [periplasm] => 1,2-Diacyl-sn-glycerol (dioctadec-11-enoyl, n-C18:1) [cytosol]. 1,2 diacylglycerol transport via flipping (periplasm to cytoplasm, n-C18:1), no gene assigned.
- (R)-Propane-1,2-diol [periplasm] <=> (R)-Propane-1,2-diol [cytosol]. (R)-Propane-1,2-diol facilitated transport (periplasm), no gene assigned.
- ATP [cytosol] + H2O [cytosol] + 1,4-alpha-D-glucan [periplasm] => 1,4-alpha-D-glucan [cytosol] + ADP [cytosol] + H+ [cytosol] + Phosphate [cytosol]. 1,4-alpha-D-glucan transport via ABC system (periplasm), encoded by malE and WP_005310108.1 and WP_005310110.1 and WP_005310112.1.
- 3-Hydroxypropanoate [cytosol] + H+ [cytosol] => 3-Hydroxypropanoate [periplasm] + H+ [periplasm]. 3-hydroxypropionate transport via proton symport (periplasm), no gene assigned.
- H+ [periplasm] + 3-Oxoadipate [periplasm] <=> H+ [cytosol] + 3-Oxoadipate [cytosol]. 3OXOADPt LPAREN pp RPAREN, no gene assigned.
- H+ [periplasm] + 4-Hydroxyphenylacetate [periplasm] => H+ [cytosol] + 4-Hydroxyphenylacetate [cytosol]. 4 hydroxyphenylacetate transport in via proton symport periplasm, encoded by WP_011899241.1.
- 5-Dehydro-D-gluconate [periplasm] + H+ [periplasm] <=> 5-Dehydro-D-gluconate [cytosol] + H+ [cytosol]. 5-Dehydro-D-gluconate transport via proton symport, reversible (periplasm), encoded by WP_005312758.1.
- Acetaldehyde [periplasm] <=> Acetaldehyde [cytosol]. Acetaldehyde reversible transport (periplasm), spontaneous (no gene).
- Phosphoenolpyruvate [cytosol] + N-Acetyl-D-glucosamine [periplasm] => N-Acetyl-D-glucosamine 6-phosphate [cytosol] + Pyruvate [cytosol]. N-Acetyl-D-glucosamine transport via PEP:Pyr PTS  (periplasm), encoded by (ONZ54_RS16205 and WP_005309682.1) or (ONZ54_RS16205 and ptsG and crr) or (ONZ54_RS16205 and ptsI and WP_005317662.1) or (ONZ54_RS16205 and ptsG and crr and ptsI).
- O-Acetyl-L-serine [cytosol] => O-Acetyl-L-serine [periplasm]. O-Acetyl-L-serine export via facilitated transport, encoded by WP_011899082.1.
- Acetate [periplasm] + H+ [periplasm] <=> Acetate [cytosol] + H+ [cytosol]. Acetate reversible transport via proton symport (periplasm), encoded by ONZ54_RS09500.
- Acetate [periplasm] + Sodium [periplasm] <=> Acetate [cytosol] + Sodium [cytosol]. Na+/Acetate symport (periplasm), encoded by WP_005315381.1.
- Adenine [periplasm] + H+ [periplasm] <=> Adenine [cytosol] + H+ [cytosol]. Adenine transport via proton symport (reversible) (periplasm), encoded by WP_005316820.1.
- Adenosine [periplasm] + H+ [periplasm] <=> Adenosine [cytosol] + H+ [cytosol]. Adenosine transport in via proton symport (periplasm), encoded by WP_005315986.1.
- ATP [cytosol] + H2O [cytosol] + L-Alanine [periplasm] => ADP [cytosol] + L-Alanine [cytosol] + H+ [cytosol] + Phosphate [cytosol]. L-alanine transport via ABC system (periplasm), encoded by livH and ONZ54_RS22200 and WP_005320649.1 and ONZ54_RS22210 and WP_085941669.1.
- ATP [cytosol] + H2O [cytosol] + D-Alanyl-D-alanine [periplasm] => ADP [cytosol] + D-Alanyl-D-alanine [cytosol] + H+ [cytosol] + Phosphate [cytosol]. D-alanyl-D-alanine (DalaDala) transport via ABC system (periplasm), encoded by (WP_005310755.1 and ONZ54_RS13420 and WP_005317877.1 and WP_011898402.1 and WP_085941622.1) or (WP_005310755.1 and ONZ54_RS05600 and WP_005317877.1 and WP_011898402.1 and WP_085941622.1).
- L-Alanine [periplasm] + Sodium [periplasm] => L-Alanine [cytosol] + Sodium [cytosol]. L-alanine transport in via sodium symport (periplasm), encoded by ONZ54_RS06475.
- Allantoin [periplasm] + H+ [periplasm] <=> Allantoin [cytosol] + H+ [cytosol]. Allantoin transport in via proton symport (periplasm), no gene assigned.
- ATP [cytosol] + H2O [cytosol] + Aerobactin [periplasm] => ADP [cytosol] + Aerobactin [cytosol] + H+ [cytosol] + Phosphate [cytosol]. Aerobactin transport via ABC system (periplasm), encoded by WP_005319590.1 and WP_005319594.1 and WP_085941672.1.
- Arsenite [cytosol] + Sodium [periplasm] => Sodium [cytosol] + Arsenite [periplasm]. Arsenite transporter via sodium antiport (periplasm), encoded by WP_085941561.1.
- L-Aspartate [periplasm] + 2 H+ [periplasm] => L-Aspartate [cytosol] + 2 H+ [cytosol]. Aspartate transport via proton symport (2 H) (periplasm), encoded by WP_005317001.1 or ONZ54_RS09500.
- L-Aspartate [periplasm] + 3 H+ [periplasm] => L-Aspartate [cytosol] + 3 H+ [cytosol]. L-asparate transport via proton symport (3 H) (periplasm), encoded by WP_005312988.1 or WP_005318965.1.
- L-Aspartate [periplasm] + H+ [periplasm] => L-Aspartate [cytosol] + H+ [cytosol]. L-aspartate transport in via proton symport (periplasm), encoded by ONZ54_RS09500.
- H+ [periplasm] + Benzoate [periplasm] => H+ [cytosol] + Benzoate [cytosol]. Benzoate transport in via proton symport (periplasm), encoded by ONZ54_RS09500.
- Phosphoenolpyruvate [cytosol] + Cellobiose [extracellular space] => Pyruvate [cytosol] + 6pgg c [cytosol]. Cellobiose transport via PEPPyr PTS, no gene assigned.
- ATP [cytosol] + H2O [cytosol] + Cys-Gly [periplasm] => ADP [cytosol] + Cys-Gly [cytosol] + H+ [cytosol] + Phosphate [cytosol]. L-Cysteinylglycine (Cys-Gly) transport via ABC system (periplasm), encoded by (WP_005310755.1 and ONZ54_RS13420 and WP_005317877.1 and WP_011898402.1 and WP_085941622.1) or (WP_005310755.1 and ONZ54_RS05600 and WP_005317877.1 and WP_011898402.1 and WP_085941622.1).
- Choline [periplasm] + H+ [periplasm] => Choline [cytosol] + H+ [cytosol]. Choline transport via proton symport (periplasm), encoded by ONZ54_RS02875.
- Phosphoenolpyruvate [cytosol] + N,N'-diacetylchitobiose [periplasm] => Diacetylchitobiose-6-phosphate [cytosol] + Pyruvate [cytosol]. Chitobiose transport via PEP:Pyr PTS (periplasm), encoded by ptsI.
- CO2 [periplasm] <=> CO2 [cytosol]. CO2 transporter via diffusion (periplasm), spontaneous (no gene).
- ATP [cytosol] + H2O [cytosol] + L-Carnitine [periplasm] => ADP [cytosol] + L-Carnitine [cytosol] + H+ [cytosol] + Phosphate [cytosol]. L-carnitine transport via ABC system (periplasm), encoded by WP_005317729.1 and WP_005317734.1 and WP_005317736.1.
- L-Carnitine [periplasm] + H+ [periplasm] <=> L-Carnitine [cytosol] + H+ [cytosol]. L-carnitine outward transport (H+ antiport), no gene assigned.
- ATP [cytosol] + H2O [cytosol] + D-Carnitine [periplasm] => ADP [cytosol] + D-Carnitine [cytosol] + H+ [cytosol] + Phosphate [cytosol]. D-carnitine transport via ABC system (periplasm), encoded by WP_005317729.1 and WP_005317734.1 and WP_005317736.1.
- D-Carnitine [periplasm] + H+ [periplasm] <=> D-Carnitine [cytosol] + H+ [cytosol]. D-carnitine outward transport (H+ antiport), no gene assigned.
- ATP [cytosol] + H2O [cytosol] + Chromate [periplasm] => ADP [cytosol] + H+ [cytosol] + Phosphate [cytosol] + Chromate [cytosol]. Chromate transport via ABC system (periplasm), encoded by WP_005313723.1 and WP_005313724.1 and WP_005313731.1 and WP_011898330.1.
- ATP [cytosol] + H2O [cytosol] + Crotonobetaine [periplasm] => ADP [cytosol] + Crotonobetaine [cytosol] + H+ [cytosol] + Phosphate [cytosol]. Crotonobetaine transport via ABC system (periplasm), encoded by WP_005317729.1 and WP_005317734.1 and WP_005317736.1.
- Crotonobetaine [periplasm] + H+ [periplasm] <=> Crotonobetaine [cytosol] + H+ [cytosol]. Cronobetaine outward transport (H+ antiport), no gene assigned.
- Cyanate [periplasm] + H+ [periplasm] => Cyanate [cytosol] + H+ [cytosol]. Cyanate transport via proton symport (periplasm), encoded by WP_005310005.1.
- ATP [cytosol] + H2O [cytosol] + D-Cysteine [periplasm] => ADP [cytosol] + D-Cysteine [cytosol] + H+ [cytosol] + Phosphate [cytosol]. D-cysteine uptake via ABC system (periplasm), no gene assigned.
- Cytidine [periplasm] + H+ [periplasm] <=> Cytidine [cytosol] + H+ [cytosol]. Cytidine transport in via proton symport (periplasm), encoded by WP_005315986.1.
- Deoxyadenosine [periplasm] + H+ [periplasm] => Deoxyadenosine [cytosol] + H+ [cytosol]. Deoxyadenosine transport in via proton symport (periplasm), encoded by WP_005315986.1.
- Deoxycytidine [periplasm] + H+ [periplasm] => Deoxycytidine [cytosol] + H+ [cytosol]. Deoxycytidine transport in via proton symport (periplasm), encoded by WP_005315986.1.
- H+ [periplasm] + D-Lactate [periplasm] <=> H+ [cytosol] + D-Lactate [cytosol]. D-lactate transport via proton symport (periplasm), encoded by WP_005315278.1.
- H+ [periplasm] + Deoxyribose [periplasm] <=> H+ [cytosol] + Deoxyribose [cytosol]. Deoxy D ribose transport via proton symport periplasm, no gene assigned.
- Deoxyuridine [periplasm] + H+ [periplasm] => Deoxyuridine [cytosol] + H+ [cytosol]. Deoxyuridine transport in via proton symport (periplasm), encoded by WP_005315986.1.
- Ethanol [periplasm] <=> Ethanol [cytosol]. Ethanol reversible transport via diffusion (periplasm), spontaneous (no gene).
- 2 Phosphate [cytosol] + D-Fructose 6-phosphate [periplasm] => D-Fructose 6-phosphate [cytosol] + 2 Phosphate [periplasm]. Fructose-6-phosphate transport via phosphate antiport (periplasm), encoded by WP_005319166.1.
- ATP [cytosol] + Coenzyme A [cytosol] + H+ [periplasm] + Isobutyrate [periplasm] => AMP [cytosol] + H+ [cytosol] + Diphosphate [cytosol] + Isobutyryl-CoA [cytosol]. Fatty-acid--CoA ligase (isobutanoate transport via vectoral Co-A coupling), encoded by WP_005318275.1.
- ATP [cytosol] + Coenzyme A [cytosol] + Butyrate (n-C4:0) [periplasm] + H+ [periplasm] => AMP [cytosol] + Butanoyl-CoA [cytosol] + H+ [cytosol] + Diphosphate [cytosol]. Fatty-acid--CoA ligase (butanoate transport via vectoral Co-A coupling), encoded by WP_005318275.1.
- Formaldehyde [periplasm] <=> Formaldehyde [cytosol]. Formaldehyde transport via diffusion (periplasm), spontaneous (no gene).
- GTP [cytosol] + H2O [cytosol] + Fe2+ [periplasm] => Fe2+ [cytosol] + GDP [cytosol] + H+ [cytosol] + Phosphate [cytosol]. Iron (II) transport via ABC system (GTP) (periplasm), encoded by WP_005317022.1.
- GTP [cytosol] + H2O [cytosol] + Fe3+ [periplasm] => Fe3+ [cytosol] + GDP [cytosol] + H+ [cytosol] + Phosphate [cytosol]. Iron (III) transport via ABC system (GTP) (periplasm), encoded by WP_005317022.1.
- ATP [cytosol] + Enterochelin [cytosol] + H2O [cytosol] => ADP [cytosol] + H+ [cytosol] + Phosphate [cytosol] + Enterochelin [periplasm]. Enterochelin transport2 via ABC system periplasm, encoded by ONZ54_RS09010.
- Phosphoenolpyruvate [cytosol] + D-Fructose [periplasm] => D-Fructose 1-phosphate [cytosol] + Pyruvate [cytosol]. D-fructose transport via PEP:Pyr PTS (periplasm), encoded by (ONZ54_RS16205 and WP_005315485.1 and WP_005315491.1) or (ONZ54_RS16205 and ptsI and WP_005315485.1 and WP_005315491.1).
- Fumarate [periplasm] + 2 H+ [periplasm] => Fumarate [cytosol] + 2 H+ [cytosol]. Fumarate transport via proton symport (2 H) (periplasm), encoded by WP_005317001.1 or ONZ54_RS09500.
- Succinate [cytosol] + Fumarate [periplasm] <=> Fumarate [cytosol] + Succinate [periplasm]. Succinate:fumarate antiporter (periplasm), encoded by WP_005310881.1 or WP_005312988.1 or WP_005318965.1.
- 2 H+ [periplasm] + Succinate [periplasm] => 2 H+ [cytosol] + Succinate [cytosol]. Succinate transport via proton symport (2 H) (periplasm), encoded by WP_005317001.1 or ONZ54_RS09500.
- 3 H+ [periplasm] + Succinate [periplasm] => 3 H+ [cytosol] + Succinate [cytosol]. Succintate transport via proton symport (3 H) (periplasm), encoded by WP_005312988.1 or WP_005318965.1.
- Fumarate [periplasm] + 3 H+ [periplasm] => Fumarate [cytosol] + 3 H+ [cytosol]. Fumarate transport via proton symport (3 H) (periplasm), encoded by WP_005310881.1 or WP_005312988.1 or WP_005318965.1.
- ATP [cytosol] + H2O [cytosol] + Sn-Glycero-3-phosphocholine [periplasm] => ADP [cytosol] + Sn-Glycero-3-phosphocholine [cytosol] + H+ [cytosol] + Phosphate [cytosol]. Sn-glycerol-3-phosphocholine transport via ABC system (periplasm), no gene assigned.
- ATP [cytosol] + H2O [cytosol] + Sn-Glycero-3-phospho-1-inositol [periplasm] => ADP [cytosol] + Sn-Glycero-3-phospho-1-inositol [cytosol] + H+ [cytosol] + Phosphate [cytosol]. Sn-glycerol-3-phosphoethanolamine transport via ABC system (periplasm), no gene assigned.
- ATP [cytosol] + H2O [cytosol] + Glycerophosphoserine [periplasm] => ADP [cytosol] + Glycerophosphoserine [cytosol] + H+ [cytosol] + Phosphate [cytosol]. Sn-glycerol-3-phosphoserine transport via ABC system (periplasm), no gene assigned.
- 2 Phosphate [cytosol] + D-Glucose 6-phosphate [periplasm] => D-Glucose 6-phosphate [cytosol] + 2 Phosphate [periplasm]. Glucose-6-phosphate transport via phosphate antiport (periplasm), encoded by WP_005319166.1.
- ATP [cytosol] + H2O [cytosol] + D-Galactose [periplasm] => ADP [cytosol] + D-Galactose [cytosol] + H+ [cytosol] + Phosphate [cytosol]. D-galactose transport via ABC system (periplasm) (EC 3.6.3.17), encoded by mglB and WP_005318415.1 and ONZ54_RS00700.
- 2 Phosphate [cytosol] + D-Glucosamine 6-phosphate [periplasm] => D-Glucosamine 6-phosphate [cytosol] + 2 Phosphate [periplasm]. D-Glucosamine 6-phosphate transport via phosphate antiport (periplasm), encoded by WP_005319166.1.
- ATP [cytosol] + H2O [cytosol] + D-Glucose [periplasm] => ADP [cytosol] + D-Glucose [cytosol] + H+ [cytosol] + Phosphate [cytosol]. D-glucose transport via ABC system (periplasm) (EC 3.6.3.17), encoded by mglB and WP_005318415.1 and ONZ54_RS00700.
- D-Gluconate [periplasm] + H+ [periplasm] <=> D-Gluconate [cytosol] + H+ [cytosol]. D-gluconate transport via proton symport, reversible (periplasm), encoded by WP_005312758.1 or WP_011899209.1.
- Phosphoenolpyruvate [cytosol] + D-Glucose [periplasm] => D-Glucose 6-phosphate [cytosol] + Pyruvate [cytosol]. D-glucose transport via PEP:Pyr PTS (periplasm), encoded by (ONZ54_RS16205 and crr) or (ONZ54_RS16205 and ptsG and crr) or (ONZ54_RS16205 and ptsG and crr and ptsI) or (ONZ54_RS16205 and crr and ptsI and WP_005312727.1).
- L-Glutamate [periplasm] + H+ [periplasm] <=> L-Glutamate [cytosol] + H+ [cytosol]. L-glutamate transport via proton symport, reversible (periplasm), encoded by ONZ54_RS09500.
- L-Glutamate [periplasm] + Sodium [periplasm] => L-Glutamate [cytosol] + Sodium [cytosol]. Na+/glutamate symport (periplasm), encoded by gltS.
- D-Glyceraldehyde [periplasm] <=> D-Glyceraldehyde [cytosol]. Glyceraldehyde facilitated diffusion (periplasm), encoded by ONZ54_RS14535.
- Glycine betaine [periplasm] + H+ [periplasm] => Glycine betaine [cytosol] + H+ [cytosol]. Glycine betaine transport via proton symport (periplasm), no gene assigned.
- ATP [cytosol] + H2O [cytosol] + Glycerol 2-phosphate [periplasm] => ADP [cytosol] + Glycerol 2-phosphate [cytosol] + H+ [cytosol] + Phosphate [cytosol]. Sn-Glycerol 2-phosphate transport via ABC system (periplasm), no gene assigned.
- Phosphate [cytosol] + Glycerol 3-phosphate [periplasm] => Glycerol 3-phosphate [cytosol] + Phosphate [periplasm]. Glycerol-3-phosphate : phosphate antiporter (periplasm), encoded by WP_005310064.1.
- Glycolate [periplasm] + H+ [periplasm] <=> Glycolate [cytosol] + H+ [cytosol]. Glycolate transport via proton symport, reversible (periplasm), encoded by WP_005315278.1.
- Glycolate [periplasm] + Sodium [periplasm] => Glycolate [cytosol] + Sodium [cytosol]. Glycolate transport via sodium symport (periplasm), encoded by WP_005315381.1.
- Glycerol [cytosol] <=> Glycerol [periplasm]. Glycerol transport via channel (periplasm), encoded by ONZ54_RS14535 (can also be spontaneous).
- Glycine [periplasm] + Sodium [periplasm] => Glycine [cytosol] + Sodium [cytosol]. Glycine transport in via sodium symport (periplasm), encoded by ONZ54_RS06475.
- ATP [cytosol] + Reduced glutathione [cytosol] + H2O [cytosol] => ADP [cytosol] + H+ [cytosol] + Phosphate [cytosol] + Reduced glutathione [periplasm]. Glutathione export via ABC system (cytoplasm to periplasm), encoded by WP_005311041.1 or (WP_005312394.1 and WP_005312396.1).
- Guanine [periplasm] + H+ [periplasm] => Guanine [cytosol] + H+ [cytosol]. Guanine transport in via proton symport (periplasm), encoded by WP_005316820.1.
- H2O [periplasm] <=> H2O [cytosol]. H2O transport via diffusion (periplasm), encoded by WP_005316782.1 (can also be spontaneous).
- Hydrogen sulfide [cytosol] => Hydrogen sulfide [periplasm]. H2s transport (periplasm), spontaneous (no gene).
- H2 [periplasm] <=> H2 [cytosol]. Hydrogen transport diffusion (periplasm), spontaneous (no gene).
- 3-hydroxycinnamic acid [periplasm] + H+ [periplasm] <=> 3-hydroxycinnamic acid [cytosol] + H+ [cytosol]. 3-hydroxycinnamic acid transport via proton symport, reversible (periplasm), encoded by WP_005315028.1.
- H+ [periplasm] + Hexanoate (n-C6:0) [periplasm] <=> H+ [cytosol] + Hexanoate (n-C6:0) [cytosol]. Hexanoate transport via proton symport, reversible (periplasm), no gene assigned.
- H+ [periplasm] + L-Histidine [periplasm] <=> H+ [cytosol] + L-Histidine [cytosol]. L-histidine reversible transport via proton symport (periplasm), encoded by WP_005310533.1.
- L-Homoserine [cytosol] + H+ [periplasm] => H+ [cytosol] + L-Homoserine [periplasm]. L-homoserineserine efflux via proton symport, encoded by WP_005319989.1.
- 3-(3-hydroxy-phenyl)propionate [periplasm] + H+ [periplasm] <=> 3-(3-hydroxy-phenyl)propionate [cytosol] + H+ [cytosol]. 3-(3-hydroxyphenyl)propionate transport via proton symport, reversible (periplasm), encoded by WP_005315028.1.
- H+ [periplasm] + L-Idonate [periplasm] <=> H+ [cytosol] + L-Idonate [cytosol]. L-idonate transport via proton symport, reversible (periplasm) (EC 3.6.3), encoded by WP_005312758.1.
- ATP [cytosol] + H2O [cytosol] + L-Isoleucine [periplasm] => ADP [cytosol] + H+ [cytosol] + L-Isoleucine [cytosol] + Phosphate [cytosol]. L-isoleucine transport via ABC system (periplasm), encoded by livH and ONZ54_RS22200 and WP_005320649.1 and ONZ54_RS22210 and WP_085941669.1.
- H+ [periplasm] + L-Isoleucine [periplasm] <=> H+ [cytosol] + L-Isoleucine [cytosol]. L-isoleucine reversible transport via proton symport (periplasm), encoded by WP_011899101.1.
- ATP [cytosol] + H2O [cytosol] + KDO(2)-lipid IV(A) [cytosol] => ADP [cytosol] + H+ [cytosol] + Phosphate [cytosol] + KDO(2)-lipid IV(A) [periplasm]. KDO(2)-lipid IV A transport via ABC system (periplasm), encoded by ONZ54_RS09010 or WP_005320091.1.
- L-alanine-D-glutamate [periplasm] + H+ [periplasm] => L-alanine-D-glutamate [cytosol] + H+ [cytosol]. L-alanyl-D-glutamate transport in via proton symport (periplasm), encoded by WP_011898384.1.
- L-alanine-L-glutamate [periplasm] + H+ [periplasm] => L-alanine-L-glutamate [cytosol] + H+ [cytosol]. L-alanyl-L-glutamate transport in via proton symport (periplasm), encoded by WP_011898384.1.
- Lactose [cytosol] + H+ [periplasm] => H+ [cytosol] + Lactose [periplasm]. Lactose transport via proton aniport (periplasm), encoded by WP_005310036.1 or WP_005312169.1.
- ATP [cytosol] + H2O [cytosol] + L-Leucine [periplasm] => ADP [cytosol] + H+ [cytosol] + L-Leucine [cytosol] + Phosphate [cytosol]. L-leucine transport via ABC system (periplasm), encoded by (livH and ONZ54_RS22200 and WP_005320649.1 and ONZ54_RS22210) or (livH and ONZ54_RS22200 and WP_005320649.1 and ONZ54_RS22210 and WP_085941669.1).
- H+ [periplasm] + L-Leucine [periplasm] <=> H+ [cytosol] + L-Leucine [cytosol]. L-leucine reversible transport via proton symport (periplasm), encoded by WP_011899101.1.
- H+ [periplasm] + Lipoate [periplasm] => H+ [cytosol] + Lipoate [cytosol]. Lipoate transport via proton symport (periplasm), no gene assigned.
- H+ [periplasm] + L-Lactate [periplasm] <=> H+ [cytosol] + L-Lactate [cytosol]. L-lactate reversible transport via proton symport (periplasm), encoded by WP_005315278.1.
- 2 H+ [periplasm] + D-Malate [periplasm] => 2 H+ [cytosol] + D-Malate [cytosol]. D-Malate transport via proton symport (2 H) (periplasm), encoded by WP_005317001.1.
- 2 H+ [periplasm] + L-Malate [periplasm] => 2 H+ [cytosol] + L-Malate [cytosol]. Malate transport via proton symport (2 H) (periplasm), encoded by WP_005317001.1 or ONZ54_RS09500.
- 3 H+ [periplasm] + L-Malate [periplasm] => 3 H+ [cytosol] + L-Malate [cytosol]. Malate transport via proton symport (3 H) (periplasm), encoded by WP_005312988.1 or WP_005318965.1.
- ATP [cytosol] + H2O [cytosol] + Maltose [periplasm] => ADP [cytosol] + H+ [cytosol] + Maltose [cytosol] + Phosphate [cytosol]. Maltose transport via ABC system (periplasm) (EC 3.6.3.19), encoded by malE and WP_005310108.1 and WP_005310110.1 and WP_005310112.1.
- ATP [cytosol] + H2O [cytosol] + Maltohexaose [periplasm] => ADP [cytosol] + H+ [cytosol] + Maltohexaose [cytosol] + Phosphate [cytosol]. Maltohexaose transport via ABC system (periplasm), encoded by malE and WP_005310108.1 and WP_005310110.1 and WP_005310112.1.
- ATP [cytosol] + H2O [cytosol] + Maltopentaose [periplasm] => ADP [cytosol] + H+ [cytosol] + Maltopentaose [cytosol] + Phosphate [cytosol]. Maltopentaose transport via ABC system (periplasm), encoded by malE and WP_005310108.1 and WP_005310110.1 and WP_005310112.1.
- ATP [cytosol] + H2O [cytosol] + Maltotriose [periplasm] => ADP [cytosol] + H+ [cytosol] + Maltotriose [cytosol] + Phosphate [cytosol]. Maltotriose transport via ABC system (periplasm) (EC 3.6.3), encoded by malE and WP_005310108.1 and WP_005310110.1 and WP_005310112.1.
- ATP [cytosol] + H2O [cytosol] + Maltotetraose [periplasm] => ADP [cytosol] + H+ [cytosol] + Maltotetraose [cytosol] + Phosphate [cytosol]. Maltotetraose transport via ABC system (periplasm) (EC 3.6.3), encoded by malE and WP_005310108.1 and WP_005310110.1 and WP_005310112.1.
- 2 Phosphate [cytosol] + D-Mannose 6-phosphate [periplasm] => D-Mannose 6-phosphate [cytosol] + 2 Phosphate [periplasm]. Mannose-6-phosphate transport via phosphate antiport (periplasm), encoded by WP_005319166.1.
- Melibiose [cytosol] + H+ [periplasm] => H+ [cytosol] + Melibiose [periplasm]. Melibiose transport in via antiport (periplasm), encoded by WP_005310036.1.
- Methanol [periplasm] <=> Methanol [cytosol]. Methanol reversible transport via diffusion (periplasm), spontaneous (no gene).
- ATP [cytosol] + H2O [cytosol] + L-Methionine [periplasm] => ADP [cytosol] + H+ [cytosol] + L-Methionine [cytosol] + Phosphate [cytosol]. L-methionine transport via ABC system (periplasm), encoded by (WP_005311644.1 and WP_005311646.1) or (WP_005311642.1 and WP_005311644.1 and WP_005311646.1).
- H+ [periplasm] + S-Methyl-L-methionine [periplasm] => H+ [cytosol] + S-Methyl-L-methionine [cytosol]. S-methylmethionine permease (periplasm), no gene assigned.
- Phosphoenolpyruvate [cytosol] + D-Mannitol [periplasm] => D-Mannitol 1-phosphate [cytosol] + Pyruvate [cytosol]. Mannitol transport via PEP:Pyr PTS (periplasm), encoded by (ONZ54_RS16205 and WP_005315959.1) or (ONZ54_RS16205 and ptsI and WP_005315959.1).